A KEGG organism pathway
Organism: Streptomyces ficellus (Prokaryotes > Bacteria > Actinomycetota > Streptomyces)
Projected from a reference pathway through KEGG orthologs, so not all of it need apply to this organism.

## Reaction sequence 1
Step 1: Phosphoenolpyruvate + CO2 => Oxaloacetate. Orthophosphate + Oxaloacetate <=> H2O + Phosphoenolpyruvate + CO2 (R00345, EC 4.1.1.31). Catalysed by phosphoenolpyruvate carboxylase: EIZ62_19675.
Step 2: Oxaloacetate => (S)-Malate. (S)-Malate + NAD+ <=> Oxaloacetate + NADH + H+ (R00342, EC 1.1.1.37). Catalysed by malate dehydrogenase: EIZ62_12435.

## Reaction sequence 2 (genes listed for only part of it)
Step 1: CO2 + D-Ribulose 1,5-bisphosphate => 3-Phospho-D-glycerate. Reaction R00024. No gene is listed for this step.
Step 2: 3-Phospho-D-glycerate => 3-Phospho-D-glyceroyl phosphate. ATP + 3-Phospho-D-glycerate <=> ADP + 3-Phospho-D-glyceroyl phosphate (R01512, EC 2.7.2.3). Catalysed by phosphoglycerate kinase: EIZ62_25465.
Step 3: 3-Phospho-D-glyceroyl phosphate => D-Glyceraldehyde 3-phosphate. D-Glyceraldehyde 3-phosphate + Orthophosphate + NAD+ <=> 3-Phospho-D-glyceroyl phosphate + NADH + H+ (R01061, EC 1.2.1.12). Catalysed by glyceraldehyde 3-phosphate dehydrogenase (phosphorylating): EIZ62_01855, gap (EIZ62_25460).
Step 4: D-Glyceraldehyde 3-phosphate <=> Glycerone phosphate (R01015, EC 5.3.1.1). Catalysed by triosephosphate isomerase (TIM): EIZ62_25470.
Step 5: D-Glyceraldehyde 3-phosphate + Glycerone phosphate => D-Fructose 1,6-bisphosphate. D-Fructose 1,6-bisphosphate <=> Glycerone phosphate + D-Glyceraldehyde 3-phosphate (R01068, EC 4.1.2.13). Catalysed by fructose-bisphosphate aldolase, class II: EIZ62_15070, EIZ62_17995.
Step 6: D-Fructose 1,6-bisphosphate => D-Fructose 6-phosphate. D-Fructose 1,6-bisphosphate + H2O <=> D-Fructose 6-phosphate + Orthophosphate (R00762, EC 3.1.3.11). Catalysed by fructose-1,6-bisphosphatase II: glpX (EIZ62_11405).
Step 7: D-Fructose 6-phosphate + D-Glyceraldehyde 3-phosphate <=> D-Erythrose 4-phosphate + D-Xylulose 5-phosphate (R01067, EC 2.2.1.1). Catalysed by transketolase: EIZ62_04160, EIZ62_05275, EIZ62_06095, EIZ62_06100, EIZ62_25520.
Step 8: D-Erythrose 4-phosphate + Glycerone phosphate => Sedoheptulose 1,7-bisphosphate. Sedoheptulose 1,7-bisphosphate <=> Glycerone phosphate + D-Erythrose 4-phosphate (R01829, EC 4.1.2.13). Catalysed by fructose-bisphosphate aldolase, class II: EIZ62_15070, EIZ62_17995.
Step 9: From the product of step 7: D-Erythrose 4-phosphate + D-Fructose 6-phosphate => Sedoheptulose 7-phosphate + D-Glyceraldehyde 3-phosphate. Sedoheptulose 7-phosphate + D-Glyceraldehyde 3-phosphate <=> D-Erythrose 4-phosphate + D-Fructose 6-phosphate (R08575, EC 2.2.1.2). Catalysed by transaldolase: tal (EIZ62_25515).
Step 10: From the product of step 8: Sedoheptulose 1,7-bisphosphate => Sedoheptulose 7-phosphate. Reaction R01845. No gene is listed for this step.
Step 11: Sedoheptulose 7-phosphate + D-Glyceraldehyde 3-phosphate <=> D-Ribose 5-phosphate + D-Xylulose 5-phosphate (R01641, EC 2.2.1.1). Catalysed by transketolase: EIZ62_04160, EIZ62_05275, EIZ62_06095, EIZ62_06100, EIZ62_25520.
Step 12: D-Ribose 5-phosphate <=> D-Ribulose 5-phosphate (R01056, EC 5.3.1.6). Catalysed by ribose 5-phosphate isomerase B: EIZ62_22095.
Step 13: From the product of step 11: D-Xylulose 5-phosphate => D-Ribulose 5-phosphate. D-Ribulose 5-phosphate <=> D-Xylulose 5-phosphate (R01529, EC 5.1.3.1). Catalysed by ribulose-phosphate 3-epimerase: rpe (EIZ62_27890).
Step 14: D-Ribulose 5-phosphate => D-Ribulose 1,5-bisphosphate. Reaction R01523. No gene is listed for this step.

## Further reactions
- Pyruvate => Phosphoenolpyruvate. ATP + Pyruvate + Orthophosphate <=> AMP + Phosphoenolpyruvate + Diphosphate (R00206, EC 2.7.9.1). Catalysed by pyruvate, orthophosphate dikinase: EIZ62_03115, EIZ62_22720.

Name of this pathway: Carbon fixation in photosynthetic organisms - Streptomyces ficellus
KEGG pathway sfic00710
Class: Metabolism > Energy metabolism

## Modules complete in this genome
- CAM (Crassulacean acid metabolism), dark (M00168)
